Pathway: Exopolysaccharide biosynthesis - Gemmatimonas aurantiaca
KEGG pathway gau00543
Organism: Gemmatimonas aurantiaca (Prokaryotes > Bacteria > Gemmatimonadota > Gemmatimonas)
Derived from the reference map by orthology, which does not show that the pathway is active here.
Class: Metabolism > Glycan biosynthesis and metabolism

Genes:
algI (GAU_0572): putative alginate O-acetyltransferase [K19294]
cysE (GAU_0284): serine acetyltransferase [K00640; EC 2.3.1.30]
